Organism: Gordonia humi. Proteins placed by automatic annotation (unreviewed entries).

Sub-pathway: glycine from L-serine
Step 1 of 1: glycine hydroxymethyltransferase (EC 2.1.2.1). Genes: glyA (BKA16_002086, A0A840EYY2)
  (6R)-5,10-methylene-5,6,7,8-tetrahydrofolate + glycine + H2O = (6S)-5,6,7,8-tetrahydrofolate + L-serine [RHEA:15481]

Pathway: glycine biosynthesis (amino-acid biosynthesis) in Gordonia humi.
